Mureine biosynthesis in Pedobacter heparinus DSM 2366

Genome GCF_000023825.1 (Bacteroidota); 11 of 11 orthologous groups present.

- MurA, UDP-N-acetylglucosamine enolpyruvyl transferase (COG0766; EC 2.5.1.7): PHEP_RS07170 (WP_012781593.1, 441 aa)
  phosphoenolpyruvate + UDP-N-acetyl-alpha-D-glucosamine = UDP-N-acetyl-3-O-(1-carboxyvinyl)-alpha-D-glucosamine + phosphate
- MurB, UDP-N-acetylmuramate dehydrogenase (COG0812; 1.3.1.98): PHEP_RS18475 (WP_015809502.1, 338 aa)
  UDP-N-acetyl-alpha-D-muramate + NADP(+) = UDP-N-acetyl-3-O-(1-carboxyvinyl)-alpha-D-glucosamine + NADPH + H(+)
- MurC, UDP-N-acetylmuramate-alanine ligase (COG0773; EC 6.3.2.8): PHEP_RS07855 (WP_015807398.1, 452 aa), PHEP_RS16540 (WP_015809128.1, 451 aa)
  UDP-N-acetyl-alpha-D-muramate + L-alanine + ATP = UDP-N-acetyl-alpha-D-muramoyl-L-alanine + ADP + phosphate + H(+)
- MurD, UDP-N-acetylmuramoylalanine-D-glutamate ligase (COG0771; EC 6.3.2.9): PHEP_RS16555 (WP_015809131.1, 447 aa)
  UDP-N-acetyl-alpha-D-muramoyl-L-alanine + D-glutamate + ATP = UDP-N-acetyl-alpha-D-muramoyl-L-alanyl-D-glutamate + ADP + phosphate + H(+)
- MurE, UDP-N-acetylmuramyl tripeptide synthase (COG0769; EC 6.3.2.13): PHEP_RS16565 (WP_015809133.1, 485 aa)
  UDP-N-acetyl-alpha-D-muramoyl-L-alanyl-D-glutamate + meso-2,6-diaminopimelate + ATP = UDP-N-acetyl-alpha-D-muramoyl-L-alanyl-gamma-D-glutamyl-meso-2,6-diaminopimelate + ADP + phosphate + H(+)
- MurF, UDP-N-acetylmuramyl pentapeptide synthase (COG0770; EC 6.3.2.10): PHEP_RS00390 (WP_012780257.1, 433 aa), PHEP_RS15040 (WP_015808839.1, 817 aa)
  UDP-N-acetyl-alpha-D-muramoyl-L-alanyl-gamma-D-glutamyl-L-lysine + D-alanyl-D-alanine + ATP = UDP-N-acetyl-alpha-D-muramoyl-L-alanyl-gamma-D-glutamyl-L-lysyl-D-alanyl-D-alanine + ADP + phosphate + H(+)
- Rfe, UDP-N-acetylmuramyl pentapeptide phosphotransferase/UDP-N-acetylglucosamine-1-phosphate transferase (COG0472; EC 2.7.8.13): PHEP_RS16560 (WP_015809132.1, 415 aa), PHEP_RS19500 (WP_015809710.1, 367 aa)
  UDP-N-acetyl-alpha-D-muramoyl-L-alanyl-gamma-D-glutamyl-L-lysyl-D-alanyl-D-alanine + di-trans,octa-cis-undecaprenyl phosphate = Mur2Ac(oyl-L-Ala-gamma-D-Glu-L-Lys-D-Ala-D-Ala)-di-trans,octa-cis-undecaprenyl diphosphate + UMP
- MurG, UDP-N-acetylglucosamine:LPS N-acetylglucosamine transferase (COG0707; EC 2.4.1.227): PHEP_RS16545 (WP_015809129.1, 371 aa)
  Mur2Ac(oyl-L-Ala-gamma-D-Glu-L-Lys-D-Ala-D-Ala)-di-trans,octa-cis-undecaprenyl diphosphate + UDP-N-acetyl-alpha-D-glucosamine = beta-D-GlcNAc-(1->4)-Mur2Ac(oyl-L-Ala-gamma-D-Glu-L-Lys-D-Ala-D-Ala)-di-trans,octa-cis-undecaprenyl diphosphate + UDP + H(+)
- MurI, Glutamate racemase (COG0796; EC 5.1.1.3): PHEP_RS04955 (WP_012781155.1, 279 aa), PHEP_RS15090 (WP_015808849.1, 508 aa)
  L-glutamate = D-glutamate
- DdlA, D-alanine-D-alanine ligase (COG1181; EC 6.3.2.4): PHEP_RS09200 (WP_015807669.1, 328 aa)
  2 D-alanine + ATP = D-alanyl-D-alanine + ADP + phosphate + H(+)
- Alr, Alanine racemase (COG0787; EC 5.1.1.1): PHEP_RS15040 (WP_015808839.1, 817 aa)
  L-alanine = D-alanine
